Organism: Xenopus tropicalis

Ligands in cell-cell communication lists:
prrt1: listed by ConnectomeDB2025; inferred from the human pair; PMID 34408636

Receptor: gria2